Fructose and mannose metabolism in Parvimonas parva
Subsystem of 2769485.3 (emmamglass/ProbioticsAndWomensHealth), a genome-scale metabolic model of Parvimonas parva. It holds 4 reactions and 4 genes.
The model file names no subsystems; reactions are grouped by the subsystem or pathway that their identifiers have in BiGG, VMH, KEGG or MetaCyc, so a group may be only a fragment of its pathway.
The model names genes by KEGG entries, such as pmic:NW74_07410. These are probably homologs, not this organism's own genes.

- D-fructose-1-phosphate <=> D-Glyceraldehyde + Glycerone-phosphate in the cytosol. D-Fructose 1-phosphate D-glyceraldehyde-3-phosphate-lyase (EC 4.1.2.13), encoded by pmic:NW74_07410.
- D-Mannitol + Protein N-pros-phosphohistidine <=> Protein histidine + 1-O-phosphonato-D-mannitol in the cytosol. Protein-N(pai)-phosphohistidine:sugar N(pai)-phosphotransferase (EC 2.7.1.69), encoded by dat:HRM2_08670.
- D-Allose 6-phosphate <=> Allulose 6-phosphate in the cytosol. D-Allose-6-Phosphate Aldose-Ketose-Isomerase (EC 5.3.1.-), encoded by pmic:NW74_00330.
- D-Mannose1-phosphate + GTP => PPi + GDP-mannose in the cytosol. Mannose-1-Phosphate Guanylyltransferase (EC 2.7.7.13), encoded by ful:C4N20_04100.

Genes: pmic:NW74_07410, dat:HRM2_08670, pmic:NW74_00330, ful:C4N20_04100